Odontohypophosphatasia
Mus musculus, Rat Genome Database disease ontology annotations

Identifier: DOID:9001292
Parent terms: is a hypophosphatasia; is a Tooth Demineralization
Evidence codes: ISO sequence orthology

Genes annotated directly (1):
- Alpl (alkaline phosphatase, liver/bone/kidney): ISO from ClinVar PMID:10094560
